AGORA2 Neisseria mucosa C102: Folate metabolism
Organism: Neisseria mucosa C102
29 reactions and 33 genes.
Reactions are grouped by the subsystem they have in other AGORA2 strains.

reaction | equation | compartment | EC | gene rule | PMID
ADCS: 4-amino-4-deoxychorismate synthase | chorismate + L-glutamine → 4-amino-4-deoxychorismate + L-glutamate | cytoplasm | 2.6.1.85 | 435832.3.1401_22.peg or 435832.3.1415_22.peg or 435832.3.888_21.peg | -
ADCL: 4-aminobenzoate synthase | 4-amino-4-deoxychorismate → 4-Aminobenzoate + H+ + Pyruvate | cytoplasm | 4.1.3.38 | 435832.3.1401_22.peg or 435832.3.1415_22.peg | -
DHPS: dihydropteroate synthase | 2-Amino-4-hydroxy-6-hydroxymethyl-7,8-dihydropteridine + 4-Aminobenzoate → Dihydropteroate + H2O | cytoplasm | 2.5.1.15 | WP_003748413.1 or HMPREF0604_RS07585 or WP_036493605.1 | -
DHFS: dihydrofolate synthase | ATP + Dihydropteroate + L-glutamate → ADP + 7,8-Dihydrofolate + H+ + phosphate | cytoplasm | 6.3.2.12 | 435832.3.974_11_19.peg | -
DHFOR2: dihydrofolate reductase | 7,8-Dihydrofolate + NADP+ ⇌ Folate + NADPH | cytoplasm | 1.5.1.3 | WP_003747727.1 or HMPREF0604_RS05770 | -
DHFR: Dihydrofolate Reductase | 7,8-Dihydrofolate + H+ + NADPH ⇌ NADP+ + 5,6,7,8-Tetrahydrofolate | cytoplasm | 1.5.1.3 | 435832.3.1217_12.peg | -
5MTHFGLUNFT: 5-Formyltetrahydrofolate:L-glutamate N-formiminotransferase | 5-formyltetrahydrofolate(2-) + L-glutamate ⇌ H+ + N-Formyl-L-glutamate + 5,6,7,8-Tetrahydrofolate | cytoplasm | - | HMPREF0604_RS09625 or WP_003749232.1 or HMPREF0604_RS09050 | -
FPGS_tm: TetrahydrofolateL-glutamate gamma-ligase (ADP-forming) | ATP + L-glutamate + 5,6,7,8-Tetrahydrofolate → ADP + H+ + phosphate + Tetrahydrofolyl-[Glu](2) | cytoplasm | 6.3.2.17 | 435832.3.974_11_19.peg | -
FTHFL: Formate-Tetrahydrofolate Ligase | ATP + Formate + 5,6,7,8-Tetrahydrofolate → 10-Formyltetrahydrofolate + ADP + phosphate | cytoplasm | 6.3.2.17 | HMPREF0604_RS07540 or WP_003748397.1 | -
FPGS7: Folylpolyglutamate Synthetase (10Fthf) | 10-Formyltetrahydrofolate + ATP + 4 L-glutamate → 10-formyltetrahydrofolate-[Glu](5) + ADP + 3 H2O + H+ + phosphate | cytoplasm | 6.3.2.17 | (HMPREF0604_RS04575 or HMPREF0604_RS04570) and (HMPREF0604_RS04570 or HMPREF0604_RS04575) | -
MTHFC: Methenyltetrahydrofolate Cyclohydrolase | H2O + 5,10-Methenyltetrahydrofolate ⇌ 10-Formyltetrahydrofolate + H+ | cytoplasm | 3.5.4.9 | WP_003748397.1 or HMPREF0604_RS07540 or (HMPREF0604_RS09470 and HMPREF0604_RS09470) | -
GLUFORT: Glutamate formiminotransferase (EC 2.1.2.5) @ Glutamate formyltransferase | 5-Formiminotetrahydrofolate + L-glutamate ⇌ N-Formimidoyl-L-glutamate + H+ + 5,6,7,8-Tetrahydrofolate | cytoplasm | 2.1.2.5 | HMPREF0604_RS09050 or WP_003749232.1 or HMPREF0604_RS09625 | -
GLYCL: Glycine Cleavage System | Glycine + NAD+ + 5,6,7,8-Tetrahydrofolate → CO2 + 5,10-Methylenetetrahydrofolate + NADH + Ammonium | cytoplasm | 2.1.2.10 | WP_003745839.1 or WP_003747346.1 or HMPREF0604_RS00865 | -
METFR: methylenetetrahydrofolate reductase NADPH2 | 5-Methyltetrahydrofolate + NADP+ ⇌ 2 H+ + 5,10-Methylenetetrahydrofolate + NADPH | cytoplasm | 1.5.1.20 | WP_003745556.1 or HMPREF0604_RS00090 | -
MTHFD: Methylenetetrahydrofolate Dehydrogenase (NADP) | 5,10-Methylenetetrahydrofolate + NADP+ ⇌ 5,10-Methenyltetrahydrofolate + NADPH | cytoplasm | 1.5.1.5 | HMPREF0604_RS09470 and HMPREF0604_RS09470 | -
FOMETR: aminomethyltransferase | 5-formyltetrahydrofolate(2-) + H+ ⇌ H2O + 5,10-Methenyltetrahydrofolate | cytoplasm | - | HMPREF0604_RS00865 or WP_003747346.1 or WP_003745839.1 | -
THFHL: rxn03005 | N2-Formyl-N1-(5-phospho-D-ribosyl)glycinamide + 2 H+ + 5,6,7,8-Tetrahydrofolate ⇌ N1-(5-Phospho-D-ribosyl)glycinamide + H2O + 5,10-Methenyltetrahydrofolate | cytoplasm | - | WP_003747346.1 or WP_003745839.1 or HMPREF0604_RS00865 | -
FOLD3: dihydropteroate synthase | 2-Amino-4-hydroxy-6-hydroxymethyl-7,8-dihydropteridine diphosphate + 4-Aminobenzoate → Dihydropteroate + Diphosphate | cytoplasm | 2.5.1.15 | 435832.3.1600.peg | -
AKP1: alkaline phosphatase (Dihydroneopterin) | 7,8-dihydroneopterin 3-triphosphate(4-) + 3 H2O → Dihydroneopterin + 2 H+ + 3 phosphate | cytoplasm | 3.1.3.1 | HMPREF0604_RS03280 or HMPREF0604_RS00445 | -
DHNPA: dihydroneopterin aldolase | Dihydroneopterin → 2-Amino-4-hydroxy-6-hydroxymethyl-7,8-dihydropteridine + glycolaldehyde | cytoplasm | 4.1.2.25 | 435832.3.968_7.peg | -
HPPK: 2-amino-4-hydroxy-6-hydroxymethyldihydropteridine diphosphokinase | 2-Amino-4-hydroxy-6-hydroxymethyl-7,8-dihydropteridine + ATP → 2-Amino-4-hydroxy-6-hydroxymethyl-7,8-dihydropteridine diphosphate + AMP + H+ | cytoplasm | 2.7.6.3 | 435832.3.228.peg | -
DAPMDH: Meso-diaminopimelate D-dehydrogenase | meso-2,6-Diaminoheptanedioate + H2O + NADP+ ⇌ H+ + L-2-Amino-6-oxopimelate + NADPH + Ammonium | cytoplasm | 1.4.1.16 | 435832.3.1489.peg | -
DNTPPA: Dihydroneopterin triphosphate pyrophosphatase | 7,8-dihydroneopterin 3-triphosphate(4-) + H2O → Dihydroneopterin monophosphate + H+ + Diphosphate | cytoplasm | 3.6.1.- | - | -
DNMPPA: Dihydroneopterin monophosphate dephosphorylase | Dihydroneopterin monophosphate + H2O → Dihydroneopterin + phosphate | cytoplasm | 3.6.1.- | - | -
FTHFCL: 5-Formethyltetrahydrofolate Cyclo-Ligase | 5-formyltetrahydrofolate(2-) + ATP → ADP + 5,10-Methenyltetrahydrofolate + phosphate | cytoplasm | 6.3.3.2 | HMPREF0604_RS10220 or WP_003749412.1 or WP_003748448.1 | -
r0120: GTP 7, 8-8, 9-Dihydrolase | GTP + H2O → Formamidopyrimidine nucleoside triphosphate | cytoplasm | 3.5.4.16 | HMPREF0604_RS02650 | -
r0775: Formamidopyrimidine Nucleoside Triphosphate 7, 8-8, 9-Dihydrolase | Formamidopyrimidine nucleoside triphosphate + H2O → 2,5-Diaminopyrimidine nucleoside triphosphate + Formate + H+ | cytoplasm | 3.5.4.16 | HMPREF0604_RS02650 | -
r0777: GTP 7, 8-8, 9-Dihydrolase | 2,5-Diaminopyrimidine nucleoside triphosphate → 2,5-Diamino-6-(5-triphosphoryl-3,4-trihydroxy-2-oxopentyl)- amino-4-oxopyrimidine | cytoplasm | 3.5.4.16 | HMPREF0604_RS02650 | -
r0708: 2-Amino-4-Hydroxy-6- (Erythro-1, 2, 3-Trihydroxypropyl) Dihydropteridine Triphosphate 7, 8-8, 9-Dihydrolase | 7,8-dihydroneopterin 3-triphosphate(4-) + H2O → 2,5-Diamino-6-(5-triphosphoryl-3,4-trihydroxy-2-oxopentyl)- amino-4-oxopyrimidine | cytoplasm | 3.5.4.16 | HMPREF0604_RS02650 | -